Sulfate assimilation in Varanus komodoensis

Class: Sulfur metabolism. Proteins placed by automatic annotation (unreviewed entries).

Other members. Genes: PAPSS2 (A0A8D2J9V6), PAPSS1 (A0A8D2L003)
